Organism: Solanum tuberosum
Source: MapMan bin assignment (Mercator4 v7, UniTato)

2 (1):
Soltu.DM.03G010470

Acyl-CoA synthetase *(ACS5) (1):
Soltu.DM.02G031030

3 (2):
Soltu.DM.01G031230, Soltu.DM.01G050650

Tetraketide alpha-pyrone reductase activities (2):
Soltu.DM.01G025430, Soltu.DM.04G004690

5 (1):
Soltu.DM.10G005380

6 (1):
Soltu.DM.01G009950

MapMan bin: Plant reproduction > gametogenesis > male gametophyt > exine formation > sporopollenin biosynthesis
Identifier: 28.1.1.10.8
Parent bin: Plant reproduction > gametogenesis > male gametophyt > exine formation
Child terms with annotated genes: 28 > 1 > 1 > 10 > 8 > 2 (1); Plant reproduction > gametogenesis > male gametophyt > exine formation > sporopollenin biosynthesis > acyl-CoA synthetase *(ACS5) (1); 28 > 1 > 1 > 10 > 8 > 3 (2); Plant reproduction > gametogenesis > male gametophyt > exine formation > sporopollenin biosynthesis > tetraketide alpha-pyrone reductase activities (2); 28 > 1 > 1 > 10 > 8 > 5 (1); 28 > 1 > 1 > 10 > 8 > 6 (1)
